Organism: Magnolia biondii
Source: MapMan bin assignment (PLAZA 5.0)

Genes assigned to this bin (1):
- MBI12_g21133_MAGBIO

MapMan bin: Coenzyme metabolism > iron-sulfur cluster assembly machinery > plastid-to-cytosol iron-sulfur cluster transfer > transfer factor (NEET)
Identifier: 7.11.4.1
Parent bin: Coenzyme metabolism > iron-sulfur cluster assembly machinery > plastid-to-cytosol iron-sulfur cluster transfer
